A KEGG organism pathway
Organism: Flavobacterium cupriresistens (Prokaryotes > Bacteria > Bacteroidota > Flavobacterium)
Derived from the reference map by orthology, which does not show that the pathway is active here.

Reaction sequence 1
1) Pyruvate + Thiamin diphosphate => 2-(alpha-Hydroxyethyl)thiamine diphosphate. Pyruvate + Thiamin diphosphate <=> 2-(alpha-Hydroxyethyl)thiamine diphosphate + CO2 (R00014, EC 1.2.4.1). Catalysed by pyruvate dehydrogenase E1 component subunit alpha: pdhA (LNP23_07640); pyruvate dehydrogenase E1 component subunit beta: LNP23_07220.
2) 2-(alpha-Hydroxyethyl)thiamine diphosphate + Enzyme N6-(lipoyl)lysine <=> [Dihydrolipoyllysine-residue acetyltransferase] S-acetyldihydrolipoyllysine + Thiamin diphosphate (R03270, EC 1.2.4.1). Catalysed by pyruvate dehydrogenase E1 component subunit alpha: pdhA; pyruvate dehydrogenase E1 component subunit beta: LNP23_07220.
3) [Dihydrolipoyllysine-residue acetyltransferase] S-acetyldihydrolipoyllysine => Acetyl-CoA + Enzyme N6-(dihydrolipoyl)lysine. Acetyl-CoA + Enzyme N6-(dihydrolipoyl)lysine <=> CoA + [Dihydrolipoyllysine-residue acetyltransferase] S-acetyldihydrolipoyllysine (R02569, EC 2.3.1.12). Catalysed by pyruvate dehydrogenase E2 component (dihydrolipoyllysine-residue acetyltransferase): LNP23_07635.
- Alternative to steps 1-3: Pyruvate => Acetyl-CoA. Pyruvate + CoA + NAD+ <=> Acetyl-CoA + CO2 + NADH + H+ (R00209, EC 1.2.1.104). Catalysed by pyruvate dehydrogenase E1 component subunit alpha: pdhA; pyruvate dehydrogenase E1 component subunit beta: LNP23_07220; dihydrolipoyl dehydrogenase: lpdA (LNP23_11135), lpdA (LNP23_20240); pyruvate dehydrogenase E2 component (dihydrolipoyllysine-residue acetyltransferase): LNP23_07635.
4) Enzyme N6-(dihydrolipoyl)lysine <=> Enzyme N6-(lipoyl)lysine. Enzyme N6-(dihydrolipoyl)lysine + NAD+ <=> Enzyme N6-(lipoyl)lysine + NADH + H+ (R07618, EC 1.8.1.4). Catalysed by dihydrolipoyl dehydrogenase: lpdA.

Reaction sequence 2
1) Octanoyl-[acp] => [Lipoyl-carrier protein E2]-N6-octanoyl-L-lysine. Octanoyl-[acp] + Lipoyl-carrier protein E2 <=> [Lipoyl-carrier protein E2]-N6-octanoyl-L-lysine + Acyl-carrier protein (R12427, EC 2.3.1.181). Catalysed by lipoyl(octanoyl) transferase: lipB (LNP23_09760).
2) [Lipoyl-carrier protein E2]-N6-octanoyl-L-lysine => Enzyme N6-(dihydrolipoyl)lysine. [Lipoyl-carrier protein E2]-N6-octanoyl-L-lysine + [Fe-S] cluster scaffold protein carrying a [4Fe-4S]2+ cluster + 2 S-Adenosyl-L-methionine + 2 Reduced [2Fe-2S] ferredoxin + 8 H+ <=> Enzyme N6-(dihydrolipoyl)lysine + [Fe-S] cluster scaffold protein + 2 Hydrogen sulfide + 4 Fe2+ + 2 L-Methionine + 2 5'-Deoxyadenosine + 2 Oxidized [2Fe-2S] ferredoxin (R12423, EC 2.8.1.8). Catalysed by lipoyl synthase: lipA (LNP23_01120).
3) From the substrate of step 1: Octanoyl-[acp] => [Glycine cleavage system H]-N6-octanoyl-L-lysine. Octanoyl-[acp] + Glycine cleavage system H <=> [Glycine cleavage system H]-N6-octanoyl-L-lysine + Acyl-carrier protein (R12428, EC 2.3.1.181). Catalysed by lipoyl(octanoyl) transferase: lipB.
4) [Glycine cleavage system H]-N6-octanoyl-L-lysine => Dihydrolipoylprotein. [Glycine cleavage system H]-N6-octanoyl-L-lysine + [Fe-S] cluster scaffold protein carrying a [4Fe-4S]2+ cluster + 2 S-Adenosyl-L-methionine + 2 Reduced [2Fe-2S] ferredoxin + 8 H+ <=> Dihydrolipoylprotein + [Fe-S] cluster scaffold protein + 2 Hydrogen sulfide + 4 Fe2+ + 2 L-Methionine + 2 5'-Deoxyadenosine + 2 Oxidized [2Fe-2S] ferredoxin (R12424, EC 2.8.1.8). Catalysed by lipoyl synthase: lipA.

Reaction sequence 3
1) Glycine + Lipoylprotein <=> [Protein]-S8-aminomethyldihydrolipoyllysine + CO2 (R03425, EC 1.4.4.2). Catalysed by glycine cleavage system P protein (glycine dehydrogenase): gcvP (LNP23_02235).
2) [Protein]-S8-aminomethyldihydrolipoyllysine + Tetrahydrofolate <=> Dihydrolipoylprotein + 5,10-Methylenetetrahydrofolate + Ammonia (R04125, EC 2.1.2.10). Catalysed by glycine cleavage system T protein (aminomethyltransferase): gcvT (LNP23_13360).
3) Dihydrolipoylprotein <=> Lipoylprotein. Dihydrolipoylprotein + NAD+ <=> Lipoylprotein + NADH + H+ (R03815, EC 1.8.1.4). Catalysed by dihydrolipoyl dehydrogenase: lpdA.
4) From the substrate of step 2: Glycine + Tetrahydrofolate => Ammonia + 5,10-Methylenetetrahydrofolate. Glycine + Tetrahydrofolate + NAD+ <=> 5,10-Methylenetetrahydrofolate + Ammonia + CO2 + NADH + H+ (R01221, EC 1.4.1.27). Catalysed by glycine cleavage system P protein (glycine dehydrogenase): gcvP; dihydrolipoyl dehydrogenase: lpdA; glycine cleavage system T protein (aminomethyltransferase): gcvT; glycine cleavage system H protein: gcvH (LNP23_08155).

Further reactions
- 2-Oxoglutarate + Thiamin diphosphate => 3-Carboxy-1-hydroxypropyl-ThPP. 2-Oxoglutarate + Thiamin diphosphate <=> 3-Carboxy-1-hydroxypropyl-ThPP + CO2 (R00621, EC 1.2.4.2). Catalysed by 2-oxoglutarate dehydrogenase E1 component: LNP23_05760.
- 3-Carboxy-1-hydroxypropyl-ThPP + Enzyme N6-(lipoyl)lysine <=> [Dihydrolipoyllysine-residue succinyltransferase] S-succinyldihydrolipoyllysine + Thiamin diphosphate (R03316, EC 1.2.4.2). Catalysed by 2-oxoglutarate dehydrogenase E1 component: LNP23_05760.
- Links Thiamin diphosphate + 3-Methyl-2-oxobutanoic acid and 2-Methyl-1-hydroxypropyl-ThPP. 3-Methyl-2-oxobutanoic acid + Thiamin diphosphate <=> 2-Methyl-1-hydroxypropyl-ThPP + CO2 (R07599, EC 1.2.4.4). Catalysed by 2-oxoisovalerate dehydrogenase E1 component: LNP23_15870.
- Links 2-Methyl-1-hydroxypropyl-ThPP + Enzyme N6-(lipoyl)lysine and Thiamin diphosphate + [Dihydrolipoyllysine-residue (2-methylpropanoyl)transferase] S-(2-methylpropanoyl)dihydrolipoyllysine. 2-Methyl-1-hydroxypropyl-ThPP + Enzyme N6-(lipoyl)lysine <=> [Dihydrolipoyllysine-residue (2-methylpropanoyl)transferase] S-(2-methylpropanoyl)dihydrolipoyllysine + Thiamin diphosphate (R07600, EC 1.2.4.4). Catalysed by 2-oxoisovalerate dehydrogenase E1 component: LNP23_15870.
- Links Thiamin diphosphate + 4-Methyl-2-oxopentanoate and 3-Methyl-1-hydroxybutyl-ThPP. 4-Methyl-2-oxopentanoate + Thiamin diphosphate <=> 3-Methyl-1-hydroxybutyl-ThPP + CO2 (R07601, EC 1.2.4.4). Catalysed by 2-oxoisovalerate dehydrogenase E1 component: LNP23_15870.
- Links 3-Methyl-1-hydroxybutyl-ThPP + Enzyme N6-(lipoyl)lysine and Thiamin diphosphate + [Dihydrolipoyllysine-residue (2-methylpropanoyl)transferase] S-(3-methylbutanoyl)dihydrolipoyllysine. 3-Methyl-1-hydroxybutyl-ThPP + Enzyme N6-(lipoyl)lysine <=> [Dihydrolipoyllysine-residue (2-methylpropanoyl)transferase] S-(3-methylbutanoyl)dihydrolipoyllysine + Thiamin diphosphate (R07602, EC 1.2.4.4). Catalysed by 2-oxoisovalerate dehydrogenase E1 component: LNP23_15870.
- Links Thiamin diphosphate + (S)-3-Methyl-2-oxopentanoic acid and 2-Methyl-1-hydroxybutyl-ThPP. (S)-3-Methyl-2-oxopentanoic acid + Thiamin diphosphate <=> 2-Methyl-1-hydroxybutyl-ThPP + CO2 (R07603, EC 1.2.4.4). Catalysed by 2-oxoisovalerate dehydrogenase E1 component: LNP23_15870.
- Links 2-Methyl-1-hydroxybutyl-ThPP + Enzyme N6-(lipoyl)lysine and Thiamin diphosphate + [Dihydrolipoyllysine-residue (2-methylpropanoyl)transferase] S-(2-methylbutanoyl)dihydrolipoyllysine. 2-Methyl-1-hydroxybutyl-ThPP + Enzyme N6-(lipoyl)lysine <=> [Dihydrolipoyllysine-residue (2-methylpropanoyl)transferase] S-(2-methylbutanoyl)dihydrolipoyllysine + Thiamin diphosphate (R07604, EC 1.2.4.4). Catalysed by 2-oxoisovalerate dehydrogenase E1 component: LNP23_15870.
- [Dihydrolipoyllysine-residue succinyltransferase] S-glutaryldihydrolipoyllysine => Enzyme N6-(dihydrolipoyl)lysine + Glutaryl-CoA. Glutaryl-CoA + Enzyme N6-(dihydrolipoyl)lysine <=> CoA + [Dihydrolipoyllysine-residue succinyltransferase] S-glutaryldihydrolipoyllysine (R02571, EC 2.3.1.61). Catalysed by 2-oxoglutarate dehydrogenase E2 component (dihydrolipoamide succinyltransferase): odhB (LNP23_05755), LNP23_22440.
- [Dihydrolipoyllysine-residue succinyltransferase] S-succinyldihydrolipoyllysine => Succinyl-CoA + Enzyme N6-(dihydrolipoyl)lysine. Succinyl-CoA + Enzyme N6-(dihydrolipoyl)lysine <=> CoA + [Dihydrolipoyllysine-residue succinyltransferase] S-succinyldihydrolipoyllysine (R02570, EC 2.3.1.61). Catalysed by 2-oxoglutarate dehydrogenase E2 component (dihydrolipoamide succinyltransferase): odhB, LNP23_22440.

This pathway is Lipoic acid metabolism - Flavobacterium cupriresistens.
KEGG pathway fcg00785
Class: Metabolism > Metabolism of cofactors and vitamins

Modules complete in this genome
- Glycine cleavage system (M00621)
- Pyruvate oxidation, pyruvate => acetyl-CoA (M00307)
- Lipoic acid biosynthesis, plants and bacteria, octanoyl-ACP => dihydrolipoyl-E2/H (M00881)
